A KEGG organism pathway
Organism: Bombyx mori (domestic silkworm) (Eukaryotes > Animals > Insects > Lepidoptera)
Projected from a reference pathway through KEGG orthologs, so not all of it need apply to this organism.

## Interactions and regulation (reference wiring, genes placed by orthology)
- Key: -> activation, -| inhibition, => induced expression, =| repressed expression, --- binding, -+- dissociation, ..> indirect effect, -/- lost interaction, ... state change.
- mei-41 phosphorylates Fancm and FANCI
- Fancm --- MHF1/MHF2
- mei-41 phosphorylates 101735478 [BRCA1]
- the complex of Usp1 + 101740773 [WDR48] -| Fancl
- The complex of Fancm + Fancl + 101739500 [UBE2T] + MHF1/MHF2 ubiquitinates FANCI and Fancd2
- Fancd2 -> 110384744 [BRCA2]; 101745448 [FAN1]
- 110384744 [BRCA2] -> spn-A
- 101745448 [FAN1] -> the complex of Mlh1 + Pms2
- the complex of Blm + RMI1 + 101745354 [RMI2] + Top3beta/Top3alpha --- Fancm; RpA-70/RPA2
- 100126867 [BRIP1] --- 110384744 [BRCA2]
- 100126867 [BRIP1] -> the complex of Mlh1 + Pms2

## Genes
- mei-41 (101738504): serine/threonine-protein kinase ATR [K06640; EC 2.7.11.1]
- Fancm (101743653): Fanconi anemia group M protein [K10896]
- MHF1 (101747068): centromere protein S-like [K11511]
- MHF2 (101741418): centromere protein X-like [K15360]
- Fancl (100620064): Fanconi anemia, complementation group L [K10606; EC 2.3.2.27]
- 101740773: WD repeat-containing protein 48 homolog isoform X1 [K15361]
- Usp1 (101736682): probable ubiquitin carboxyl-terminal hydrolase creB [K11832; EC 3.4.19.12]
- 101739500: ubiquitin-conjugating enzyme E2 T [K13960; EC 2.3.2.23]
- FANCI (100620066): Fanconi anemia, complementation group I [K10895]
- Fancd2 (100620065): Fanconi anemia, complementation group D2 [K10891]
- 110384744: breast cancer type 2 susceptibility protein homolog [K08775]
- spn-A (693041): Rad51 homolog [K04482]
- 101735478: breast cancer type 1 susceptibility protein homolog [K10605; EC 2.3.2.27]
- 100126867: FancJ-like protein [K15362; EC 5.6.2.3]
- 101745448: fanconi-associated nuclease 1 [K15363; EC 3.1.21.-, 3.1.4.1]
- Mlh1 (101740968): DNA mismatch repair protein Mlh1 isoform X1 [K08734]
- Pms2 (101741322): mismatch repair endonuclease PMS2 isoform X2 [K10858]
- Rev1 (101738854): DNA repair protein REV1 [K03515; EC 2.7.7.-]
- DNApol-zeta (101746813): DNA polymerase zeta catalytic subunit isoform X1 [K02350; EC 2.7.7.7]
- DNApol-eta (101738512): DNA polymerase eta isoform X1 [K03509; EC 2.7.7.7]
- PolI (101740307): DNA polymerase iota [K03510; EC 2.7.7.7]
- 101737846: DNA polymerase nu [K16618; EC 2.7.7.7]
- RMI1 (101737985): RecQ mediated genome instability 1 [K10990]
- 101745354: recQ-mediated genome instability protein 2 [K15365]
- Top3beta (101735905): DNA topoisomerase 3-beta-1 [K03165; EC 5.6.2.1]
- Top3alpha (101744626): DNA topoisomerase 3-alpha isoform X1 [K03165; EC 5.6.2.1]
- Blm (101738851): Bloom syndrome protein homolog isoform X1 [K10901; EC 5.6.2.4]
- RpA-70 (692484): replication protein A1 [K07466]
- RPA2 (692485): replication protein A2 [K10739]
- mus81 (101735303): crossover junction endonuclease MUS81 [K08991; EC 3.1.22.-]
- mms4 (101741395): crossover junction endonuclease EME1 [K10882; EC 3.1.22.-]
- mei-9 (101742198): DNA repair endonuclease XPF-like isoform X1 [K10848; EC 3.1.-.-]
- Ercc1 (101743797): DNA excision repair protein ERCC-1 isoform X1 [K10849]
- slx1 (119629701): structure-specific endonuclease subunit SLX1 homolog isoform X1 [K15078; EC 3.6.1.-]

The pathway described above: Fanconi anemia pathway - Bombyx mori (domestic silkworm)
KEGG pathway bmor03460
Class: Genetic Information Processing > Replication and repair

The Fanconi anemia pathway is required for the efficient repair of damaged DNA, especially interstrand cross-links (ICLs). DNA ICL is directly recognized by FANCM and associated proteins, that recruit the FA core complex. The FA core complex monoubiquitinates FANCD2 and FANCI. The monoubiquitinated FANCD2/FANCI becomes an active form and interacts with a series of DNA repair proteins and facilitates downstream repair pathways. Fanconi anemia is caused by mutations in one of at least 13 FA genes and is characterized by congenital growth abnormalities, bone marrow failure and cancer predisposition.
